L-methionine biosynthesis via de novo pathway in Rothia dentocariosa

Class: Amino-acid biosynthesis. Proteins placed by automatic annotation (unreviewed entries).

Sub-pathway: L-homoserine from L-aspartate
Step 1 of 3: aspartate kinase (EC 2.7.2.4). Genes: CRM92_08125 (A0A269YIW0)
  L-aspartate + ATP = 4-phospho-L-aspartate + ADP [RHEA:23776]
Step 2 of 3: aspartate-semialdehyde dehydrogenase (EC 1.2.1.11). Genes: asd (CRM92_04720, A0A2A8D966)
  L-aspartate 4-semialdehyde + phosphate + NADP(+) = 4-phospho-L-aspartate + NADPH + H(+) [RHEA:24284]
Step 3 of 3: homoserine dehydrogenase (EC 1.1.1.3). Genes: CRM92_00440 (A0A2A8D7G9)
  L-homoserine + NAD(+) = L-aspartate 4-semialdehyde + NADH + H(+) [RHEA:15757]
  L-homoserine + NADP(+) = L-aspartate 4-semialdehyde + NADPH + H(+) [RHEA:15761]

Sub-pathway: O-acetyl-L-homoserine from L-homoserine
Step 1 of 1: homoserine O-acetyltransferase (EC 2.3.1.31). Genes: metXA (CRM92_06495, A0A2A8D638)
  L-homoserine + acetyl-CoA = O-acetyl-L-homoserine + CoA [RHEA:13701]

Not placed at a step:
Other members. Genes: CRM92_07495 (A0A2A8D560)
